A KEGG organism pathway
Organism: Cupriavidus oxalaticus (Prokaryotes > Bacteria > Betaproteobacteria > Cupriavidus)
Projected from a reference pathway through KEGG orthologs, so not all of it need apply to this organism.

Genes
- recJ (E0W60_16105): single-stranded-DNA-specific exonuclease RecJ [K07462; EC 3.1.-.-]
- ssb (E0W60_12575): single-stranded DNA-binding protein [K03111]
- ssb (E0W60_33705): single-stranded DNA-binding protein [K03111]
- ssb (E0W60_35700): single-stranded DNA-binding protein [K03111]
- E0W60_36625: single-stranded DNA-binding protein [K03111]
- recO (E0W60_22100): DNA repair protein RecO [K03584]
- recR (E0W60_21405): recombination protein RecR [K06187]
- recA (E0W60_13335): recombinase RecA [K03553]
- polA (E0W60_22960): DNA polymerase I [K02335; EC 2.7.7.7]
- ruvA (E0W60_13060): Holliday junction branch migration protein RuvA [K03550]
- ruvB (E0W60_13055): Holliday junction branch migration DNA helicase RuvB [K03551; EC 5.6.2.4]
- ruvC (E0W60_13070): crossover junction endodeoxyribonuclease RuvC [K01159; EC 3.1.21.10]
- recG (E0W60_24630): ATP-dependent DNA helicase RecG [K03655; EC 5.6.2.4]
- E0W60_14640: DNA polymerase III subunit alpha [K02337; EC 2.7.7.7]
- E0W60_10810: DNA polymerase III subunit beta [K02338; EC 2.7.7.7]
- E0W60_21415: DNA polymerase III subunit gamma/tau [K02343; EC 2.7.7.7]
- E0W60_24770: DNA polymerase III subunit delta [K02340; EC 2.7.7.7]
- E0W60_17590: DNA polymerase III subunit delta' [K02341; EC 2.7.7.7]
- E0W60_21605: DNA polymerase III subunit epsilon [K02342; EC 2.7.7.7]
- E0W60_08765: ethanolamine utilization protein [K02342; EC 2.7.7.7]
- E0W60_21785: DNA polymerase III subunit epsilon [K02342; EC 2.7.7.7]
- E0W60_30275: 3'-5' exonuclease [K02342; EC 2.7.7.7]
- E0W60_36115: 3'-5' exonuclease [K02342; EC 2.7.7.7]
- E0W60_24035: DNA polymerase III subunit chi [K02339; EC 2.7.7.7]
- E0W60_27325: primosomal protein N' [K04066; EC 5.6.2.4]
- priB (E0W60_20865): primosomal replication protein N [K02686]

Name of this pathway: Homologous recombination - Cupriavidus oxalaticus
KEGG pathway cox03440
Class: Genetic Information Processing > Replication and repair
